MapMan bin: Nucleotide metabolism > pyrimidines > phosphotransfers > plastidial UMP kinase (PUMPKIN)
Species: Olea europaea
Database: MapMan bin assignment (PLAZA 5.0)
Identifier: 6.2.3.2
Parent bin: Nucleotide metabolism > pyrimidines > phosphotransfers

Genes assigned to this bin (1):
- Oeu042719.1
